Organism: Nocardia wallacei. Proteins placed by automatic annotation (unreviewed entries).

Sub-pathway: L-threonine from L-aspartate
Step 1 of 5: aspartate kinase (EC 2.7.2.4). Genes: ask (NWFMUON74_03040, A0A7G1KBL2)
  L-aspartate + ATP = 4-phospho-L-aspartate + ADP [RHEA:23776]
Step 2 of 5: aspartate-semialdehyde dehydrogenase (EC 1.2.1.11). Genes: asd (NWFMUON74_03050, A0A7G1KE66)
  L-aspartate 4-semialdehyde + phosphate + NADP(+) = 4-phospho-L-aspartate + NADPH + H(+) [RHEA:24284]
Step 3 of 5: homoserine dehydrogenase (EC 1.1.1.3). Genes: NWFMUON74_59770 (A0A7G1KSJ5)
  L-homoserine + NAD(+) = L-aspartate 4-semialdehyde + NADH + H(+) [RHEA:15757]
  L-homoserine + NADP(+) = L-aspartate 4-semialdehyde + NADPH + H(+) [RHEA:15761]
Step 4 of 5: homoserine kinase (EC 2.7.1.39). Genes: thrB (NWFMUON74_59750, A0A7G1KVJ5)
  L-homoserine + ATP = O-phospho-L-homoserine + ADP + H(+) [RHEA:13985]
Step 5 of 5: threonine synthase (EC 4.2.3.1). Genes: thrC (NWFMUON74_59760, A0A7G1KYH7)
  O-phospho-L-homoserine + H2O = L-threonine + phosphate [RHEA:10840]

Pathway: L-threonine biosynthesis (amino-acid biosynthesis) in Nocardia wallacei.
